L-alanine degradation via dehydrogenase pathway in Geodermatophilus obscurus DSM 43160

Class: Amino-acid degradation. Proteins placed by automatic annotation (unreviewed entries).

Sub-pathway: NH(3) and pyruvate from L-alanine
Step 1 of 1: alanine dehydrogenase (EC 1.4.1.1). Genes: Gobs_2995 (D2S8M4), Gobs_1930 (D2SEG1)
  L-alanine + NAD(+) + H2O = pyruvate + NH4(+) + NADH + H(+) [RHEA:18405]
